Organism: Cucumis sativus
Source: MapMan bin assignment (MapMan store resource 536)

Granule initiation (4):
csav3_3g046330, csav3_5g032260, csav3_6g039960, csav3_7g033140

Biosynthesis (18):
csav3_1g010740, csav3_1g032200, csav3_2g014910, csav3_2g030420, csav3_3g013570, csav3_3g021180, csav3_3g036980, csav3_3g041330, csav3_3g045370, csav3_5g001560, csav3_5g005570, csav3_6g015080, csav3_6g031530, csav3_6g044620, csav3_6g051510, csav3_7g002310, csav3_7g021990, csav3_7g028580

Degradation (26):
csav3_2g013340 csav3_5g035900 csav3_4g008840 csav3_3g020210 csav3_5g031320 csav3_5g032400 csav3_2g017550 csav3_6g016450 csav3_4g029230 csav3_5g035770 csav3_4g037030 csav3_2g035860 csav3_2g012230 csav3_3g047730 csav3_5g010760 csav3_3g042460 csav3_3g002150 csav3_6g005730 csav3_7g003840 csav3_4g003110 csav3_3g011520 csav3_1g012560 csav3_3g004100 csav3_5g033210 csav3_6g031620
csav3_4g009250

MapMan bin: Carbohydrate metabolism > starch metabolism
Identifier: 3.2
Parent bin: Carbohydrate metabolism
Child terms with annotated genes: Carbohydrate metabolism > starch metabolism > granule initiation (4); Carbohydrate metabolism > starch metabolism > biosynthesis (18); Carbohydrate metabolism > starch metabolism > degradation (26)
